# Sv2c
Organism: Rattus norvegicus (translated from human by orthology)
Evidence: text mining, prediction, high-throughput screens or automatic expansion of pathway diagrams; not curated as such by hand
Identifier: Q9Z2I6
Protein name: Synaptic vesicle glycoprotein 2C

Text-mined or predicted regulation:
1. Transcription factors without a cited paper, each regulates transcription of Sv2c: A0A8I5ZMQ8, Egr1, Esr1, Fos, Foxa1, Gata3, Hnf4a, Prdm14, Runx1, Tal1, Tfap2c [PAZAR, DoRothEA confidence D]; A6IHU9 [ARACNe-GTEx, PAZAR, DoRothEA confidence D]; E2f4 [HOCOMOCO, JASPAR, PAZAR, DoRothEA confidence C]